L-isoleucine biosynthesis in Companilactobacillus ginsenosidimutans

Class: Amino-acid biosynthesis. Proteins placed by automatic annotation (unreviewed entries).

Sub-pathway: L-isoleucine from 2-oxobutanoate
Step 4 of 4: branched-chain-amino-acid transaminase (EC 2.6.1.42). Genes: ABM34_10640 (A0A0H4QLI6)
  L-isoleucine + 2-oxoglutarate = (S)-3-methyl-2-oxopentanoate + L-glutamate [RHEA:24801]
  L-valine + 2-oxoglutarate = 3-methyl-2-oxobutanoate + L-glutamate [RHEA:24813]
  L-leucine + 2-oxoglutarate = 4-methyl-2-oxopentanoate + L-glutamate [RHEA:18321]
